# Cell cycle organisation > cytokinesis > endoplasmic reticulum (ER) reorganisation > ER tubulae formation factor (RHD3/RL)

Organism: Oryza alta
Source: MapMan bin assignment (PLAZA 5.0)

Genes assigned to this bin (12):
- GWHGAZTO003483
- GWHGAZTO003484
- GWHGAZTO012505
- GWHGAZTO015776
- GWHGAZTO015777
- GWHGAZTO055845
- GWHGAZTO064571
- GWHGAZTO064575
- GWHGAZTO064576
- GWHGAZTO064578
- GWHGAZTO064585
- GWHGAZTO067630

Identifier: 13.4.5.2
Parent bin: Cell cycle organisation > cytokinesis > endoplasmic reticulum (ER) reorganisation
